Organism: Geoglobus acetivorans SBH6, genome GCA_000789255.1 (Euryarchaeota); 2 of 8 orthologous groups of one pathway present.

- UbiE, Ubiquinone/menaquinone biosynthesis C-methylase UbiE/MenG (COG2226): GACE_0047 (AIY89107.1, 190 aa), GACE_0504 (AIY89557.1, 288 aa), GACE_0773 (AIY89823.1, 321 aa), GACE_0903 (AIY89950.1, 205 aa), GACE_1325 (AIY90366.1, 205 aa), GACE_2074 (AIY91098.1, 201 aa)
- BirA2, Biotin-protein ligase (COG0340; EC 6.3.4.15): GACE_1812 (AIY90840.1, 307 aa)
Not found in this genome: CypX (COG2124), BioW (COG1424), BioF (COG0156), BioA (COG0161), BioD (COG0132), BioB (COG0502)

Pathway or system: Biotin biosynthesis.
